matairesinol biosynthesis

Organism: Brassica rapa ssp. Pekinensis
Source: ChinesecabbageCyc enzyme list, placed on PMN pathways by enzyme name (computationally predicted pathway/genome database)

Reaction steps:
1. 2 coniferyl alcohol + hydrogen peroxide => 2 coniferyl alcohol radical + 2 H2O (EC 1.11.1.7; RXN-17352)
   no enzyme is linked to this step in the database
2. 4 coniferyl alcohol + dioxygen => 4 coniferyl alcohol radical + 2 H2O (EC 1.10.3.2; RXN-17351)
   no enzyme is linked to this step in the database
3. 2 coniferyl alcohol radical => (+)-pinoresinol (EC 1.10.3.-; RXN-8677)
   no enzyme is linked to this step in the database
   follows step 1
4. H+ + (+)-pinoresinol + NADPH => (+)-lariciresinol + NADP+ (EC 1.23.1.1; RXN-8678)
   enzyme: (+)-pinoresinol reductase, encoded by BRAA09G034460.3.5C, BRAA05G024340.3.5C
5. (+)-lariciresinol + NADPH + H+ => (-)-secoisolariciresinol + NADP+ (EC 1.23.1.2; RXN-8679)
   no enzyme is linked to this step in the database
6. (-)-secoisolariciresinol + NAD+ => H+ + (3R,4R)-3,4-bis(4-hydroxy-3-methoxybenzyl)tetrahydro-2-furanol + NADH (EC 1.1.1; RXN-8680)
   no enzyme is linked to this step in the database
7. (3R,4R)-3,4-bis(4-hydroxy-3-methoxybenzyl)tetrahydro-2-furanol + NAD+ => H+ + (-)-matairesinol + NADH (EC 1.1.1.-; RXN-8681)
   no enzyme is linked to this step in the database
8. 2 coniferyl alcohol radical => (-)-pinoresinol (RXN-17353)
   no enzyme is linked to this step in the database
   follows step 2, 1
9. (-)-pinoresinol + NADPH + H+ => (-)-lariciresinol + NADP+ (EC 1.23.1.3; RXN-8683)
   enzyme: (+)-pinoresinol reductase, encoded by BRAA09G034460.3.5C, BRAA05G024340.3.5C
10. (-)-lariciresinol + NADPH + H+ => (+)-secoisolariciresinol + NADP+ (EC 1.23.1.4; RXN-8684)
   no enzyme is linked to this step in the database

Genes (2): BRAA09G034460.3.5C, BRAA05G024340.3.5C

Identifier: PWY-5466
Pathway class: Lignan Biosynthesis
Linked pathways: (+)-pinoresinol -> sesamin biosynthesis; coniferyl alcohol -> phenylpropanoid biosynthesis
Evidence in the reference record: computational

Summary (from the reference record of this pathway):
General background: Lignans are a group of dimeric and/or oligomeric plant natural compounds of phenylpropanoid origin. They represent a structurally highly diverse compound class that is characterized by a 8,8'-linkage found in the C6-C3 dimers of coniferyl alcohol or other cinnamoyl alcohols although other interunit linkages (e.g. 8-5', 8-O-4) may also occur. Lignans and lignins are biosynthesized in two major branches which descend from the phenylpropanoid pathway. During the conquest of land this pathway has been substantially advanced with consequences for derivative biosyntheses such as for lignins/lignans, hydrolyzable and condensed tannins and flavonoids. Lignans are widespread among the plant kingdom but have not been found in aquatic plants such as algae indicating their crucial contribution to adaptation and fitness of terrestrial plants [PMID 11423139]. The structural biopolymers lignins and lignans accomplish different tasks in plants, lignins are involved in structural support and lignans have been attributed to protection and defense as their primary physiological functions. Taken together lignins and lignans count for about 30% of carbon in vascular plants. Beside their recognized functions as defense compounds in plants some lignans have attracted the attention of scientists because of their application in medicine and human health. Lignans possess most effective health protective and curative properties and have been employed as antioxidants [PMID 14995053], anti-carcinogenic agents [PMID 10800470] [PMID 16311631] and phytoestrogens [PMID 15377220]. Lignans can be subdivided into several structural subfamilies. The matairesinol pathway is an excellent example for a pathway that not only contains several types of lignans but also gives rise to other lignan subfamilies. (+)-pinoresinol (a furofuran) is sequentially converted to (+)-lariciresinol (a benzylaryltetrahydrofuran), (-)-secoisolariciresinol (a dibenzylbutane) and (-)-matairesinol (a dibenzylbutyrolactone) which is an intermediate in the biosynthetic route towards podophyllotoxin (an aryltetrahydronaphthalene) (compare 6-methoxypodophyllotoxin biosynthesis). About the pathway: Most lignans are optically active which results from the stereo-specific linkage that builds the various dimers. The unique protein that mediates the regio- and stereospecificity of bimolecular phenoxy radical coupling to generate oligomeric lignans and polymeric lignins has been identified and characterized [PMID 8994027]. It could be demonstrated that this protein forms a multigene family in plants [PMID 12359517] which are not limited to the formation of lignans but has been found to be involved in other biosyntheses of various phenolics employing corresponding radicals. The protein named 'dirigent protein' (DP) does not express any catalytic activity and serves only to bind and orientate the coniferyl alcohol-derived free radicals [PMID 10859176] [PMID 16023845]. The first step of the biosynthesis therefore includes two proteins, one enzyme which may be a unspecific oxidase and/or laccase and the dirigent protein mediating the radical-radical coupling with two coniferyl alcohol radical substrates [PMID 12135368] [PMID 14992596]. Two distinct enzyme classes of (+)-pinoresinol/(+)-lariciresinol reductase (PLR) have been identified that catalyze the second step in the matairesinol biosynthesis. Those enzymes are bifunctional and catalyze the enantioselective reduction of (+)-pinoresinol and (+)-lariciresinol towards (-)-secoisolaricinol as discovered in Forsythia [PMID 8910615] - left branch of the pathway- or engenders the formation of the opposite enantiomer (+)-secoisolariciresinol from (-)-pinoresinol and (-)-lariciresinol intermediates as demonstrated in western red cedar [PMID 9872995] - right branch of the pathway. Those enantiospecific enzymes have also been found in different species of the same genus [PMID 15949826]. Another bifunctional enzyme, i.e. (-)-secoisolariciresinol dehydrogenase (SDH) affords the formation of (-)-matairesinol [PMID 2037574] via the stable intermediate (-)-lactol [PMID 11278426]. The reaction mechanism was investigated in detail by means of the crystallized protein and it was shown that a catalytic triad with a strictly conserved tyrosine residue [PMID 15653677] was essential for catalytic activity [PMID 16493463].
